KDO(2)-lipid A biosynthesis in Sphingomonas ginkgonis

Class: Glycolipid biosynthesis. Proteins placed by automatic annotation (unreviewed entries).

Other members. Genes: acpP (HMF7854_06115, A0A429V8Z8)
